MapMan bin: Protein homeostasis > protein quality control > Hsp90 chaperone system > Hsp90-co-chaperone (SGT1)
Species: Spirodela polyrhiza
Database: MapMan bin assignment (MapMan store resource 545)
Identifier: 19.1.6.3
Parent bin: Protein homeostasis > protein quality control > Hsp90 chaperone system

Genes assigned to this bin (2):
- spipo18g0009800
- spipo26g0007400
